Osmoregulated periplasmic glucan (OPG) biosynthesis in Phaeobacter porticola

Class: Glycan metabolism. Proteins placed by automatic annotation (unreviewed entries).

Other members. Genes: mdoG (PhaeoP97_01227, A0A1L3I3L8)
